# Endocytosis - Silene latifolia (white campion)
KEGG pathway slaf04144
Organism: Silene latifolia (white campion) (Eukaryotes > Plants > Eudicots > Pink family)
Genes are placed on KEGG's reference pathway by orthology. The organism may not use every step.
Only part of this genome's gene assignments is listed here.
Class: Cellular Processes > Transport and catabolism

Endocytosis is a mechanism for cells to remove ligands, nutrients, and plasma membrane (PM) proteins, and lipids from the cell surface, bringing them into the cell interior. Transmembrane proteins entering through clathrin-dependent endocytosis (CDE) have sequences in their cytoplasmic domains that bind to the APs (adaptor-related protein complexes) and enable their rapid removal from the PM. In addition to APs and clathrin, there are numerous accessory proteins including dynamin. Depending on the various proteins that enter the endosome membrane, these cargoes are sorted to distinct destinations. Some cargoes, such as nutrient receptors, are recycled back to the PM. Ubiquitylated membrane proteins, such as activated growth-factor receptors, are sorted into intraluminal vesicles and eventually end up in the lysosome lumen via multivesicular endosomes (MVEs). There are distinct mechanisms of clathrin-independent endocytosis (CIE) depending upon the cargo and the cell type.

Genes:
  141642000: phosphatidylinositol 4-phosphate 5-kinase 4-like [K00889; EC 2.7.1.68]
  141643869: phosphatidylinositol 4-phosphate 5-kinase 8-like [K00889; EC 2.7.1.68]
  141647642: phosphatidylinositol 4-phosphate 5-kinase 9 isoform X1 [K00889; EC 2.7.1.68]
  141599073: dynamin-2A-like [K01528; EC 3.6.5.5]
  141622285: dynamin-2B-like [K01528; EC 3.6.5.5]
  141634022: dynamin-2B-like [K01528; EC 3.6.5.5]
  141585824: heat shock 70 kDa protein 18-like [K03283]
  141585838: heat shock cognate 70 kDa protein-like isoform X1 [K03283]
  141585839: heat shock cognate 70 kDa protein-like [K03283]
  141585865: heat shock 70 kDa protein 18-like isoform X1 [K03283]
  141585866: heat shock 70 kDa protein 18-like [K03283]
  141586458: heat shock cognate 70 kDa protein-like [K03283]
  141586507: heat shock 70 kDa protein 18-like [K03283]
  141586688: heat shock 70 kDa protein 18-like [K03283]
  141587565: heat shock 70 kDa protein 18-like [K03283]
  141587690: heat shock cognate 70 kDa protein-like [K03283]
  141589851: heat shock 70 kDa protein 18-like [K03283]
  141589853: heat shock cognate 70 kDa protein-like [K03283]
  141589855: heat shock 70 kDa protein 18-like [K03283]
  141589856: heat shock cognate 70 kDa protein-like [K03283]
  141590950: heat shock cognate 70 kDa protein-like [K03283]
  141590951: heat shock cognate 70 kDa protein-like [K03283]
  141590952: heat shock cognate 70 kDa protein-like [K03283]
  141591250: heat shock cognate 70 kDa protein 2-like [K03283]
  141591251: heat shock cognate 70 kDa protein 2-like [K03283]
  141591254: heat shock cognate 70 kDa protein 2-like [K03283]
  141592579: heat shock cognate 70 kDa protein 2-like [K03283]
  141592583: heat shock cognate 70 kDa protein 2-like [K03283]
  141592585: heat shock cognate 70 kDa protein 2-like [K03283]
  141592589: heat shock cognate 70 kDa protein 2-like [K03283]
  141592591: heat shock cognate 70 kDa protein 2-like [K03283]
  141594094: heat shock 70 kDa protein 18-like [K03283]
  141594099: heat shock cognate 70 kDa protein-like [K03283]
  141594100: heat shock 70 kDa protein 18-like [K03283]
  141594101: heat shock cognate 70 kDa protein 2-like [K03283]
  141594102: heat shock 70 kDa protein 18-like [K03283]
  141594104: heat shock 70 kDa protein 18-like [K03283]
  141594105: heat shock 70 kDa protein 18-like [K03283]
  141594109: heat shock 70 kDa protein 18-like [K03283]
  141594110: heat shock 70 kDa protein 18-like [K03283]
  141594111: heat shock 70 kDa protein 18-like [K03283]
  141594644: heat shock cognate 70 kDa protein-like [K03283]
  141594654: heat shock 70 kDa protein 18-like [K03283]
  141594656: heat shock 70 kDa protein 18-like [K03283]
  141594657: heat shock 70 kDa protein 18-like [K03283]
  141594660: heat shock 70 kDa protein 18-like [K03283]
  141594661: heat shock cognate 70 kDa protein-like [K03283]
  141594664: heat shock cognate 70 kDa protein-like [K03283]
  141594665: heat shock 70 kDa protein 18-like [K03283]
  141594729: heat shock cognate 70 kDa protein-like [K03283]
  141596363: heat shock 70 kDa protein 18-like isoform X1 [K03283]
  141596364: heat shock 70 kDa protein 18-like [K03283]
  141596366: heat shock 70 kDa protein 18-like [K03283]
  141596367: heat shock 70 kDa protein 18-like [K03283]
  141596368: heat shock 70 kDa protein 18-like [K03283]
  141596369: heat shock 70 kDa protein 18-like [K03283]
  141596370: heat shock 70 kDa protein 18-like [K03283]
  141596371: heat shock 70 kDa protein 18-like [K03283]
  141596373: heat shock 70 kDa protein 18-like [K03283]
  141596374: heat shock 70 kDa protein 18-like [K03283]
  141596375: heat shock 70 kDa protein 18-like [K03283]
  141596376: heat shock cognate 70 kDa protein-like [K03283]
  141596377: heat shock 70 kDa protein 18-like [K03283]
  141596378: heat shock cognate 70 kDa protein-like [K03283]
  141597101: heat shock cognate 70 kDa protein 2-like [K03283]
  141597308: heat shock cognate 70 kDa protein-like [K03283]
  141599647: heat shock cognate 70 kDa protein 2-like [K03283]
  141600812: heat shock cognate 70 kDa protein-like [K03283]
  141604918: stromal 70 kDa heat shock-related protein, chloroplastic-like [K03283]
  141605332: heat shock cognate 70 kDa protein-like [K03283]
  141605359: heat shock 70 kDa protein 18-like [K03283]
  141605361: heat shock cognate 70 kDa protein-like [K03283]
  141605362: heat shock cognate 70 kDa protein-like [K03283]
  141605364: heat shock cognate 70 kDa protein-like [K03283]
  141605728: heat shock cognate 70 kDa protein 2 [K03283]
  141607284: heat shock cognate 70 kDa protein-like [K03283]
  141607285: heat shock cognate 70 kDa protein-like [K03283]
  141608876: heat shock cognate 70 kDa protein-like [K03283]
  141608877: heat shock cognate 70 kDa protein-like [K03283]
  141608879: heat shock cognate 70 kDa protein-like [K03283]
  141608880: heat shock cognate 70 kDa protein-like [K03283]
  141608883: heat shock cognate 70 kDa protein-like [K03283]
  141610675: heat shock 70 kDa protein 4-like [K03283]
  141616795: heat shock 70 kDa protein 18-like isoform X1 [K03283]
  141619617: heat shock cognate 70 kDa protein-like [K03283]
  141622268: stromal 70 kDa heat shock-related protein, chloroplastic-like [K03283]
  141622960: heat shock cognate 70 kDa protein 2-like [K03283]
  141638967: heat shock cognate 70 kDa protein 2-like [K03283]
  141640373: heat shock cognate 70 kDa protein 2-like [K03283]
  141643583: heat shock cognate 70 kDa protein-like [K03283]
  141643844: stromal 70 kDa heat shock-related protein, chloroplastic [K03283]
  141649974: heat shock 70 kDa protein 18-like [K03283]
  141658440: heat shock cognate 70 kDa protein-like [K03283]
  141658652: heat shock cognate 70 kDa protein-like [K03283]
  141658715: heat shock cognate 70 kDa protein-like [K03283]
  141618684: actin related protein 2/3 complex, subunit 4 [K05755]
  141647603: actin related protein 2/3 complex, subunit 3 [K05756]
  141598652: actin-related protein 2/3 complex subunit 2A-like isoform X1 [K05758]
  141657098: actin-related protein 2/3 complex subunit 2B isoform X1 [K05758]
  141653577: ras-related protein RABG3c [K07897; EC 3.6.5.2]
  141591106: ras-related protein RABE1c isoform X1 [K07901]
  141599465: ras-related protein RAB1BV-like [K07901]
  141602537: ADP-ribosylation factor 1-like isoform X1 [K07937]
  141647353: F-actin-capping protein subunit alpha [K10364]
  141586911: F-actin-capping protein subunit beta [K10365]
  141596754: kinesin family member 5 (plus-end-directed kinesin ATPase) [K10396; EC 5.6.1.3]
  141647968: AP-2 complex subunit alpha [K11824]
  141587146: AP-2 complex subunit mu-1 [K11826]
  141592946: vacuolar protein sorting-associated protein 28 homolog 1 [K12184]
  141592770: ESCRT-I complex subunit VPS37 [K12185]
  141646873: ESCRT-II complex subunit VPS22 [K12188]
  141609761: ESCRT-II complex subunit VPS36 [K12190]
  141595966: charged multivesicular body protein 6 [K12195]
  141646745: charged multivesicular body protein 5 [K12198]
  141605411: vacuolar protein sorting-associated protein 45 homolog isoform X1 [K12479]
  141596238: ADP-ribosylation factor GTPase-activating protein AGD12-like [K12486]
  141639761: putative ADP-ribosylation factor GTPase-activating protein AGD11 isoform X1 [K12486]
  141586772: ADP-ribosylation factor GTPase-activating protein 1 [K12492]
  141593072: ADP-ribosylation factor GTPase-activating protein 2/3 [K12493]
  141643750: actin-related protein 2 [K17260]
  141599453: brefeldin A-inhibited guanine nucleotide-exchange protein 1-like isoform X1 [K18442]
  141647881: vacuolar protein sorting-associated protein 26A/B [K18466]
  141652693: vacuolar protein sorting-associated protein 29 [K18467]
  141622359: vacuolar protein sorting-associated protein 35A-like [K18468]
  141644364: actin-related protein 3 [K18584]
  141643347: spartin [K19366]
  141657449: maspardin [K19367]
